A KEGG organism pathway
Organism: Kitasatospora dryopteridis KL5 (Prokaryotes > Bacteria > Actinomycetota > Kitasatosporales)
The steps and any description are KEGG's general ones. This genome's genes are matched to them by orthology.
Only part of this genome's gene assignments is listed here.

Reactions
* Enzyme N6-(dihydrolipoyl)lysine <=> Enzyme N6-(lipoyl)lysine. Enzyme N6-(dihydrolipoyl)lysine + NAD+ <=> Enzyme N6-(lipoyl)lysine + NADH + H+ (R07618, EC 1.8.1.4). Catalysed by dihydrolipoyl dehydrogenase: lpdA (ACQ614_10615), lpdA (ACQ614_29355).
* Phosphoenolpyruvate => Pyruvate. ATP + Pyruvate <=> ADP + Phosphoenolpyruvate (R00200, EC 2.7.1.40). Catalysed by pyruvate kinase: pyk (ACQ614_09660), pyk (ACQ614_23340).
* Phosphoenolpyruvate => Pyruvate. Nucleoside triphosphate + Pyruvate <=> NDP + Phosphoenolpyruvate (R02320, EC 2.7.1.40). Catalysed by pyruvate kinase: pyk.
* Acetaldehyde <=> Acetyl-CoA. Acetaldehyde + CoA + NAD+ <=> Acetyl-CoA + NADH + H+ (R00228, EC 1.2.1.10). Catalysed by acetaldehyde dehydrogenase / alcohol dehydrogenase: adhE (ACQ614_03295).
* Ethanol <=> Acetaldehyde. Ethanol + NAD+ <=> Acetaldehyde + NADH + H+ (R00754, EC 1.1.1.1). Catalysed by acetaldehyde dehydrogenase / alcohol dehydrogenase: adhE.

This pathway is Pyruvate metabolism - Kitasatospora dryopteridis KL5.
KEGG pathway kdr00620
Class: Metabolism > Carbohydrate metabolism
